Organism: Rattus norvegicus (translated from human by orthology)
Evidence: text mining, prediction, high-throughput screens or automatic expansion of pathway diagrams; not curated as such by hand

Text-mined or predicted regulation:
Transcription factors without a cited paper, each regulates transcription of [this gene product]: A0A0G2JXN7, A6J8V5, A6JIQ4, A6K2T4, Batf, Bcl11a, Bclaf1, Chd2, E2f6, Ebf1, Egr1, Ep300, Mef2a, Mef2c, Nrf1, Pax5, Rad21, Rxra, Smc3, Sp1, Spi1, Tbp, Tcf12, Usf2, Wrnip1, Yy1, Zeb1 [ENCODE-distal]; A0A8I5ZMQ8, E2f4, Foxa1, Hnf4a, Mitf, Tfap2c [PAZAR, DoRothEA confidence D]; Ets1 [ENCODE-distal, PAZAR, DoRothEA confidence D]

Target: Fahd2a
Identifier: A0A8I5ZMZ1